Organism: Candidatus Vesicomyidisocius calyptogenae. Proteins placed by automatic annotation (unreviewed entries).

Member: lipid IVA 3-deoxy-D-manno-octulosonic acid transferase (EC 2.4.99.12). Genes: kdtA (COSY_0380, A5CX16)
  lipid IVA (E. coli) + CMP-3-deoxy-beta-D-manno-octulosonate = alpha-Kdo-(2->6)-lipid IVA (E. coli) + CMP + H(+) [RHEA:28066]

Pathway: LPS core biosynthesis (bacterial outer membrane biogenesis) in Candidatus Vesicomyidisocius calyptogenae.
